Organism: Seleniivibrio woodruffii. Proteins placed by automatic annotation (unreviewed entries).

Other members. Genes: C8D98_2485 (A0A4V2PRN9)

Pathway: UDP-alpha-D-xylose biosynthesis (nucleotide-sugar biosynthesis) in Seleniivibrio woodruffii.
